# Mismatch repair - Pseudazoarcus pumilus
KEGG pathway atw03430
Organism: Pseudazoarcus pumilus (Prokaryotes > Bacteria > Betaproteobacteria > Pseudazoarcus)
The steps and any description are KEGG's general ones. This genome's genes are matched to them by orthology.
Class: Genetic Information Processing > Replication and repair

Genes
* mutS (C0099_07805): DNA mismatch repair protein MutS [K03555]
* mutL (C0099_09660): DNA mismatch repair protein MutL [K03572]
* C0099_04560: DNA helicase II [K03657; EC 5.6.2.4]
* C0099_05295: exodeoxyribonuclease VII large subunit [K03601; EC 3.1.11.6]
* xseB (C0099_12190): exodeoxyribonuclease VII small subunit [K03602; EC 3.1.11.6]
* recJ (C0099_09270): single-stranded-DNA-specific exonuclease RecJ [K07462; EC 3.1.-.-]
* C0099_03160: single-stranded DNA-binding protein [K03111]
* C0099_04580: DNA polymerase III subunit alpha [K02337; EC 2.7.7.7]
* C0099_00010: DNA polymerase III subunit beta [K02338; EC 2.7.7.7]
* dnaX (C0099_03670): DNA polymerase III, subunit gamma and tau [K02343; EC 2.7.7.7]
* C0099_04545: DNA polymerase III subunit delta [K02340; EC 2.7.7.7]
* holB (C0099_04910): DNA polymerase III subunit delta' [K02341; EC 2.7.7.7]
* C0099_01075: ethanolamine utilization protein [K02342; EC 2.7.7.7]
* C0099_09050: 3'-5' exonuclease [K02342; EC 2.7.7.7]
* C0099_06490: DNA polymerase III subunit epsilon [K02342; EC 2.7.7.7]
* C0099_07795: DNA polymerase III subunit epsilon [K02342; EC 2.7.7.7]
* C0099_05410: DNA polymerase III subunit chi [K02339; EC 2.7.7.7]
* ligA (C0099_07905): DNA ligase [K01972; EC 6.5.1.2]
* C0099_13550: restriction endonuclease subunit M [K06223; EC 2.1.1.72]
